Glycerolipid metabolism - Leptospira mgodei
KEGG pathway lmgo00561
Organism: Leptospira mgodei (Prokaryotes > Bacteria > Spirochaetota > Leptospira)
The steps and any description are KEGG's general ones. This genome's genes are matched to them by orthology.
Only part of this genome's gene assignments is listed here.
Class: Metabolism > Lipid metabolism

Reactions
  Glycerol => sn-Glycerol 3-phosphate. ATP + Glycerol <=> ADP + sn-Glycerol 3-phosphate (R00847, EC 2.7.1.30). Catalysed by glycerol kinase: glpK (AB3N62_06330).
  Acyl phosphate + sn-Glycerol 3-phosphate => 1-Acyl-sn-glycerol 3-phosphate. Acyl phosphate + sn-Glycerol 3-phosphate <=> 1-Acyl-sn-glycerol 3-phosphate + Orthophosphate (R12241, EC 2.3.1.275). Catalysed by acyl phosphate:glycerol-3-phosphate acyltransferase: plsY (AB3N62_06805).
  Acyl-[acyl-carrier protein] => Acyl phosphate. Acyl-[acyl-carrier protein] + Orthophosphate <=> Acyl phosphate + Acyl-carrier protein (R12240, EC 2.3.1.274). Catalysed by phosphate acyltransferase: plsX (AB3N62_13205).
